Pyrimidine metabolism in Hydrogenophaga aromaticivorans
Subsystem of Hydrogenophaga_aromaticivorans_glc_nh3 (FreilichLab/Supplementary_methanogenesis), a genome-scale metabolic model of Hydrogenophaga aromaticivorans. It holds 40 reactions and 39 genes.
The model file names no subsystems; reactions are grouped by the subsystem or pathway that their identifiers have in BiGG, VMH, KEGG or MetaCyc, so a group may be only a fragment of its pathway.

1. 2'-Deoxycytidine 5'-monophosphate phosphohydrolase, EC 3.1.3.-, 3.1.3.5
   dCMP + H2O => H+ + Deoxycytidine + Phosphate  (cytosol_0)
   Genes: fig_6666666_941697_peg_537 or fig_6666666_941697_peg_1983

2. Deoxycytidine aminohydrolase, EC 3.5.4.14, 3.5.4.5
   H+ + Deoxycytidine + H2O => NH3 + Deoxyuridine  (cytosol_0)
   Genes: fig_6666666_941697_peg_1637

3. Cytidine-5'-monophosphate phosphohydrolase, EC 3.1.3.5, 3.1.3.91
   CMP + H2O => H+ + Phosphate + Cytidine  (cytosol_0)
   Genes: fig_6666666_941697_peg_537 or fig_6666666_941697_peg_1983

4. ITP:cytidine 5'-phosphotransferase, EC 2.7.1.48
   ITP + Cytidine <=> CMP + IDP  (cytosol_0)
   Genes: fig_6666666_941697_peg_5106

5. Cytidine aminohydrolase, EC 3.5.4.5
   H+ + Cytidine + H2O => NH3 + Uridine  (cytosol_0)
   Genes: fig_6666666_941697_peg_1637

6. ATP UDP phosphotransferase, EC 2.7.4.6
   ATP + UDP <=> ADP + UTP  (cytosol_0)
   Genes: fig_6666666_941697_peg_1606

7. UTP L glutamine amido ligase ADP forming, EC 6.3.4.2
   L-Glutamine + H2O + ATP + UTP => L-Glutamate + CTP + 2 H+ + Phosphate + ADP  (cytosol_0)
   Genes: fig_6666666_941697_peg_4675 or fig_6666666_941697_peg_4544

8. CTP aminohydrolase, EC 3.5.4.13
   CTP + H+ + H2O => NH3 + UTP  (cytosol_0)
   Genes: fig_6666666_941697_peg_2967

9. UTP:ammonia ligase(ADP-forming), EC 6.3.4.2
   NH3 + ATP + UTP <=> CTP + 2 H+ + Phosphate + ADP  (cytosol_0)
   Genes: fig_6666666_941697_peg_4675 or fig_6666666_941697_peg_4544

10. ATP CDP phosphotransferase, EC 2.7.4.6
   CDP + ATP <=> CTP + ADP  (cytosol_0)
   Genes: fig_6666666_941697_peg_1606

11. S dihydroorotate NAD plus oxidoreductase, EC 1.3.1.14, 1.3.3.2
   S-Dihydroorotate + NAD => H+ + NADH + Orotate  (cytosol_0)

12. Orotidine 5 phosphate diphosphate phospho alpha D ribosyl transferase, EC 2.4.2.10
   PRPP + Orotate => Orotidylic acid + PPi  (cytosol_0)
   Genes: fig_6666666_941697_peg_3515 or fig_6666666_941697_peg_4668

13. orotidine 5 phosphate carboxy lyase UMP forming, EC 4.1.1.23
   H+ + Orotidylic acid => CO2 + UMP  (cytosol_0)
   Genes: fig_6666666_941697_peg_2452

14. ATP UMP phosphotransferase, EC 2.7.4.14, 2.7.4.22, 2.7.4.4
   UMP + ATP <=> ADP + UDP  (cytosol_0)
   Genes: fig_6666666_941697_peg_1656 or fig_6666666_941697_peg_4926 or fig_6666666_941697_peg_1236

15. Uridine 5'-monophosphate phosphohydrolase, EC 3.1.3.5
   UMP + H2O => H+ + Phosphate + Uridine  (cytosol_0)
   Genes: fig_6666666_941697_peg_537 or fig_6666666_941697_peg_1983

16. ATP dCMP phosphotransferase, EC 2.7.4.14, 2.7.4.25
   dCMP + ATP <=> dCDP + ADP  (cytosol_0)
   Genes: fig_6666666_941697_peg_5106

17. ATP dCDP phosphotransferase, EC 2.7.4.6
   dCDP + ATP <=> ADP + dCTP  (cytosol_0)
   Genes: fig_6666666_941697_peg_1606

18. dCTP aminohydrolase, EC 3.5.4.13
   H+ + H2O + dCTP => NH3 + dUTP  (cytosol_0)
   Genes: fig_6666666_941697_peg_2967

19. ATP dUDP phosphotransferase, EC 2.7.4.6
   dUDP + ATP <=> dUTP + ADP  (cytosol_0)
   Genes: fig_6666666_941697_peg_1606

20. dUTP nucleotidohydrolase, EC 3.6.1.19, 3.6.1.23
   dUTP + H2O => dUMP + PPi  (cytosol_0)
   Genes: fig_6666666_941697_peg_5352 or fig_6666666_941697_peg_2308

21. ATP dUMP phosphotransferase, EC 2.7.4.4, 2.7.4.9
   dUMP + ATP <=> dUDP + ADP  (cytosol_0)
   Genes: fig_6666666_941697_peg_1656 or fig_6666666_941697_peg_4926

22. 2 Deoxyuridine 5 monophosphate phosphohydrolase, EC 3.1.3.5
   H2O + dUMP => H+ + Deoxyuridine + Phosphate  (cytosol_0)
   Genes: fig_6666666_941697_peg_537 or fig_6666666_941697_peg_1983

23. 5,10-Methylenetetrahydrofolate:dUMP C-methyltransferase, EC 2.1.1.45
   5-10-Methylenetetrahydrofolate + dUMP => Dihydrofolate + dTMP  (cytosol_0)
   Genes: fig_6666666_941697_peg_5078

24. ATP:dTMP phosphotransferase, EC 2.7.4.12, 2.7.4.13, 2.7.4.9
   ATP + dTMP <=> dTDP + ADP  (cytosol_0)
   Genes: fig_6666666_941697_peg_1065 or fig_6666666_941697_peg_2422

25. ATP dTDP phosphotransferase, EC 2.7.4.6
   dTDP + ATP <=> TTP + ADP  (cytosol_0)
   Genes: fig_6666666_941697_peg_1606

26. Thymidylate 5'-phosphohydrolase, EC 3.1.3.35, 3.1.3.5
   H2O + dTMP => H+ + Thymidine + Phosphate  (cytosol_0)
   Genes: fig_6666666_941697_peg_537 or fig_6666666_941697_peg_1983

27. thymidine phosphate deoxy alpha D ribosyltransferase, EC 2.4.2.2, 2.4.2.4
   H+ + Thymidine + Phosphate <=> deoxyribose-1-phosphate + Thymine  (cytosol_0)
   Genes: fig_6666666_941697_peg_679 or fig_6666666_941697_peg_4426 or fig_6666666_941697_peg_914

28. 5-Methylcytosine aminohydrolase, EC 3.5.4.1
   H+ + 5-Methylcytosine + H2O => NH3 + Thymine  (cytosol_0)
   Genes: fig_6666666_941697_peg_2939

29. 5,6-Dihydrouracil amidohydrolase, EC 3.5.2.2
   Hydrouracil + H2O => H+ + 3-Ureidopropanoate  (cytosol_0)
   Genes: fig_6666666_941697_peg_3686

30. Reaction Added from: gene association: original name:N-Carbamoyl-beta-alanine amidohydrolase added from:Rhodoferax_SEED_model, EC 3.5.1.6
   2 H+ + 3-Ureidopropanoate + H2O <=> NH3 + CO2 + beta-Alanine  (cytosol_0)

31. Cytosine aminohydrolase, EC 3.5.4.1
   Cytosine + H+ + H2O => NH3 + Uracil  (cytosol_0)
   Genes: fig_6666666_941697_peg_2939

32. UMP diphosphate phospho alpha D ribosyltransferase, EC 2.4.2.9
   Uracil + PRPP => UMP + PPi  (cytosol_0)
   Genes: fig_6666666_941697_peg_2406 and fig_6666666_941697_peg_24 and fig_6666666_941697_peg_4775 and fig_6666666_941697_peg_2938

33. (S)-Dihydroorotate amidohydrolase, EC 3.5.2.3
   S-Dihydroorotate + H2O <=> H+ + N-Carbamoyl-L-aspartate  (cytosol_0)
   Genes: fig_6666666_941697_peg_22 or fig_6666666_941697_peg_2295 or fig_6666666_941697_peg_4133

34. hydrogen carbonate L glutamine amido ligase ADP forming carbamate phosphorylating, EC 6.3.5.5
   H2CO3 + L-Glutamine + H2O + 2 ATP => L-Glutamate + H+ + Phosphate + 2 ADP + Carbamoylphosphate  (cytosol_0)
   Genes: fig_6666666_941697_peg_1642 and fig_6666666_941697_peg_1640

35. Carbamoyl-phosphate:L-aspartate carbamoyltransferase, EC 2.1.3.2
   L-Aspartate + Carbamoylphosphate => 2 H+ + N-Carbamoyl-L-aspartate + Phosphate  (cytosol_0)
   Genes: fig_6666666_941697_peg_23

36. ATP:CMP phosphotransferase, EC 2.7.4.14, 2.7.4.25
   CMP + ATP <=> ADP + CDP  (cytosol_0)
   Genes: fig_6666666_941697_peg_5106

37. 2'-Deoxycytidine diphosphate:oxidized-thioredoxin 2'-oxidoreductase, EC 1.17.4.1
   trdrd + CDP => trdox + dCDP + H2O  (cytosol_0)
   Genes: fig_6666666_941697_peg_72 or fig_6666666_941697_peg_74

38. NADPH oxidized thioredoxin oxidoreductase, EC 1.6.4.5, 1.8.1.9
   H+ + trdox + NADPH <=> trdrd + NADP  (cytosol_0)
   Genes: fig_6666666_941697_peg_2734 or fig_6666666_941697_peg_4940 or fig_6666666_941697_peg_1276

39. 2 Deoxyuridine 5 diphosphate oxidized thioredoxin 2 oxidoreductase, EC 1.17.4.1
   trdrd + UDP => dUDP + trdox + H2O  (cytosol_0)
   Genes: fig_6666666_941697_peg_72 or fig_6666666_941697_peg_74

40. 5,6-Dihydrothymine amidohydrolase, EC 3.5.2.2
   Dihydrothymine + H2O => H+ + 3-Ureidoisobutyrate  (cytosol_0)
   Genes: fig_6666666_941697_peg_3686